EMBL GEMs Methylomicrobium agile ATCC 35068, a genome-scale metabolic model of Methylomicrobium agile ATCC 35068: subsystems with one or two reactions
The model file names no subsystems; reactions are grouped by the subsystem or pathway that their identifiers have in BiGG, VMH, KEGG or MetaCyc, so a group may be only a fragment of its pathway.

Urea cycle and metabolism of amino groups
- 4-Aminobutanal + H2O + NADP+ → 4-Aminobutanoate + 2 H+ + NADPH in the cytosol. 4-Aminobutyraldehyde:NAD+ oxidoreductase (EC 1.2.1.3), no gene assigned.

Pyruvate Met
- Acetyl phosphate + H2O → Acetate + H+ + Phosphate in the cytosol. Acylphosphatase (2) (EC 3.6.1.7), encoded by WP_005372530.1.

Nucleotides and nucleic acids
- ATP + Deoxycytidine → ADP + DCMP + H+ in the cytosol. Deoxycytidine kinase (EC 2.7.1.145, 2.7.1.213, 2.7.1.74), no gene assigned.

Purine synthesis
- Adenosine + GTP → AMP + GDP + H+ in the cytosol. Adenosine kinase, encoded by WP_005370283.1.
- Adenosine + DGTP → AMP + DGDP + H+ in the cytosol. Adenosine kinase, encoded by WP_005370283.1.

Coenzymes and prosthetic groups
- 5-amino-1-(5-phospho-D-ribosyl)imidazole + H2O → 4-Amino-5-hydroxymethyl-2-methylpyrimidine + Glycolaldehyde + 0.5 O2 + Phosphate in the cytosol. 4 amino 5 hydroxymethyl 2 methylpyrimidine synthetase, encoded by WP_005368796.1.

IMP Biosynthesis
- 5-amino-1-(5-phospho-D-ribosyl)imidazole + CO2 ⇌ 5-amino-1-(5-phospho-D-ribosyl)imidazole-4-carboxylate + H+ in the cytosol. Phosphoribosylaminoimidazole carboxylase (EC 4.1.1.21), encoded by WP_005369892.1 and WP_005369894.1.

Stickland Reaction
- 2-Oxoglutarate + D-Alanine ⇌ D-Glutamate + Pyruvate in the cytosol. D-alanine transaminase (EC 2.6.1.21), encoded by WP_005369779.1.

Glycerolipid metabolism
- D-Glyceraldehyde + H+ + NADPH → Glycerol + NADP+ in the cytosol. Alcohol dehydrogenase  glycerol  NADP (EC 1.1.1.72), encoded by WP_005370735.1.

Redox Metabolism
- Formaldehyde + H2O + NAD+ → Formate + 2 H+ + NADH in the cytosol. Aldehyde dehydrogenase  formaldehyde  NAD (EC 1.2.1.46), encoded by WP_005372952.1.

Urea cycle/amino group metabolism
- L-Arginine + H2O → Ornithine + Urea in the cytosol. Arginase (EC 3.5.3.1), no gene assigned.

Alternate Carbon and Nitrogen source, Amines and Polyamines Metabolism
- Betaine aldehyde + H2O + NADP+ → Glycine betaine + 2 H+ + NADPH in the cytosol. Betaine-aldehyde dehydrogenase (EC 1.2.1.8), no gene assigned.
- H2O + Choline sulfate → Choline + H+ + Sulfate in the cytosol. CHOLINE-SULFATASE-RXN (EC 3.1.6.6), no gene assigned.

Other Amino Acid Metabolism
- Choline + NAD+ → Betaine aldehyde + H+ + NADH in the cytosol. Choline dehydrogenase (EC 1.1.1.1), encoded by WP_005370099.1.
- D-Alanine + H2O + O2 → Hydrogen peroxide + Ammonium + Pyruvate in the cytosol. D amino acid oxidase (EC 1.4.3.3), encoded by WP_005370753.1.

Transport, ABC system
- ATP [cytosol] + H2O [cytosol] + Choline sulfate [periplasm] → ADP [cytosol] + H+ [cytosol] + Phosphate [cytosol] + Choline sulfate [cytosol]. Choline sulfate ABC transporter, no gene assigned.

Putative Transporters
- Cyanate [extracellular space] + H+ [extracellular space] → Cyanate [cytosol] + H+ [cytosol]. Cyanate transport via proton symport, no gene assigned.
- H+ [extracellular space] + Phenylpropanoate [extracellular space] ⇌ H+ [cytosol] + Phenylpropanoate [cytosol]. 3-phenylpropionate transport via proton symport, reversible, encoded by WP_005370142.1.

Membrane bioenergetics
- 4 H+ [cytosol] + 0.5 O2 [cytosol] + Menaquinol 7 [cytosol] → H2O [cytosol] + 4 H+ [extracellular space] + Menaquinone 7 [cytosol]. Menauinol oxidase  72 protons, no gene assigned.
- FMN + H+ + NADPH → NADP+ + Flavin mononucleotide reduced in the cytosol. FMN reductase  NADPH dependent, no gene assigned.

Lysine biosynthesis
- 2,3-Dihydrodipicolinate + H+ + NADH ⇌ NAD+ + 2,3,4,5-Tetrahydrodipicolinate in the cytosol. Dihydrodipicolinate reductase (NADH) reversible (EC 1.3.1.26), encoded by WP_005373335.1.

Riboflavin metabolism
- GTP + 3 H2O → Formate + 2 H+ + Diphosphate + 2 5 Diamino 6 hydroxy 4 5 phosphoribosylamino pyrimidine in the cytosol. GTP cyclohydrolase II, encoded by WP_005368857.1 or WP_005374964.1 or WP_084675311.1.
- H+ + H2O + 2 5 Diamino 6 hydroxy 4 5 phosphoribosylamino pyrimidine → 5-Amino-6-(5'-phosphoribosylamino)uracil + Ammonium in the cytosol. Diaminohydroxyphosphoribosylaminopyrimidine deaminase, encoded by WP_005368860.1.

Methane metabolism
- Formate + NAD+ → CO2 + NADH in the cytosol. Formate dehydrogenase (EC 1.2.1.2), encoded by WP_031431242.1.

Glyoxylate and dicarboxylate metabolism
- Glycine + H2O + O2 → Glyoxylate + Hydrogen peroxide + Ammonium in the cytosol. Glycine oxidase (EC 1.4.3.19, 1.4.3.3), encoded by WP_005370753.1.

Calvin cycle/Pentose phosphate pathway
- (R)-S-Lactoylglutathione ⇌ Reduced glutathione + Methylglyoxal in the cytosol. Glyoxalase I; Ni-dependent (EC 4.4.1.5), encoded by WP_031431675.1.

Glutathione metabolism
- 2 Reduced glutathione + Hydrogen peroxide → Oxidized glutathione + 2 H2O in the cytosol. Glutathione peridoxase (EC 1.11.1.9), encoded by WP_005374510.1.

Butanoate metabolism
- CO2 + H2O ⇌ H+ + Bicarbonate in the cytosol. HCO3 equilibration reaction (EC 4.2.1.1), encoded by WP_005368903.1 or WP_005370192.1 or WP_031431204.1 (can also be spontaneous).

Citrate cycle (TCA cycle)
- Isocitrate + NAD+ ⇌ 2-Oxoglutarate + CO2 + NADH in the cytosol. Isocitrate dehydrogenase (NAD) (EC 1.1.1.41), encoded by WP_005374958.1.

Anaplerotic Pathway
- Menaquinol 8 + 2 Pyruvate + Dihydrolipoyl carrier protein LarG ⇌ 2 D-Lactate + Menaquinone 8 + Lipoyl carrier protein LarG in the cytosol. Lactate dehydrogenase, no gene assigned.

Glycine, serine and threonine metabolism
- NAD+ + Dihydrolipoyl carrier protein LarG → H+ + NADH + Lipoyl carrier protein LarG in the cytosol. Dihydrolipoamide dehydrogenase, no gene assigned.

Starch and sucrose metabolism
- H2O + Maltose → 2 D-Glucose in the cytosol. Alpha glucosidase (EC 3.2.1.20), encoded by WP_005370872.1.

Nucleotide Metabolism
- H+ + H2O + 5-Methylcytosine ⇌ Ammonium + Thymine in the cytosol. 5-Methylcytosine aminohydrolase (EC 3.5.4.1), encoded by WP_031430817.1.

Polyprenyl Metabolism
- 2-C-methyl-D-erythritol 2,4-cyclodiphosphate + H+ → 1-hydroxy-2-methyl-2-(E)-butenyl 4-diphosphate + H2O in the cytosol. 2C-methyl-D-erythritol 2,4 cyclodiphosphate dehydratase, encoded by WP_005374261.1.

Photosynthesis
- H+ + NADPH + 0.5 O2 → H2O + NADP+ in the cytosol. Mehler reaction (EC 1.6.3.2), encoded by WP_031429989.1.

Oxidoreduction of electron transfer metabolites
- 4.5 H+ [cytosol] + NADH [cytosol] + Ubiquinone-8 [cytosol] → NAD+ [cytosol] + Ubiquinol-8 [cytosol] + 3.5 H+ [extracellular space]. NADH dehydrogenase (ubiquinone-8 & 3.5 protons) (EC 1.6.5.3), encoded by WP_005371059.1 and WP_005371061.1 and WP_031431401.1 and WP_031431403.1 and WP_031431404.1 and WP_031431405.1 and WP_031431407.1 and WP_031431408.1 and WP_031431410.1 and WP_031431411.1 and WP_031431414.1 and WP_036304488.1 and WP_051911574.1.
- H+ + NADPH + Succinyl-CoA ⇌ CoA + NADP+ + Succinic semialdehyde in the cytosol. Succinyl-coA reductase (NADPH) (EC 1.2.1.76), encoded by WP_031430459.1.

Energy Metabolism
- 3 H+ [cytosol] + NADH [cytosol] + Ubiquinone [cytosol] → NAD+ [cytosol] + 2 H+ [extracellular space] + Ubiquinol [cytosol]. NADH dehydrogenase, encoded by WP_031431214.1.

Nicotinate and nicotinamide metabolism
- H+ + Nicotinate + 5-Phospho-alpha-D-ribose 1-diphosphate → Nicotinate D-ribonucleotide + Diphosphate in the cytosol. NAPRTase (EC 2.4.2.11), encoded by WP_051911373.1.

Biomass and maintenance functions
- ATP + H2O → ADP + H+ + Phosphate in the cytosol. Nucleoside-triphosphatase (ATP) (EC 3.6.4.9), encoded by WP_005371906.1 or WP_005371983.1 or WP_051911535.1.
- ATP + H2O → ADP + H+ + Phosphate in the cytosol. ATP maintenance requirement (EC 3.6.1.15, 3.6.1.3, 3.6.1.5), spontaneous (no gene).

Nitrite metabolism
- Nitrate + Reduced thioredoxin → H2O + Nitrite + Oxidized thioredoxin in the cytosol. NTRARz, encoded by WP_005374194.1.

Folate biosynthesis
- Chorismate + Ammonium → 4-amino-4-deoxychorismate + H2O in the cytosol. PABB (EC 2.6.1.85), encoded by WP_005373162.1.

Gluconeogenesis
- H+ + Pyruvate + Lipoamide → CO2 + S-Acetyldihydrolipoamide in the cytosol. Pyruvate dehydrogenase (lipoamide) (EC 1.2.4.1), encoded by WP_005372609.1.
- CoA + S-Acetyldihydrolipoamide ⇌ Acetyl-CoA + Dihydrolipoamide in the cytosol. Pyruvate dehydrogenase (dihydrolipoamide) reversible (EC 2.3.1.12), encoded by WP_031431893.1.

Respiration
- ATP + Diphosphate → ADP + Inorganic triphosphate in the cytosol. Polyphosphate kinase, encoded by WP_005371704.1 or WP_031431715.1.
- ATP + Phosphate → ADP + Diphosphate in the cytosol. Polyphosphate kinase, encoded by WP_031431715.1.

Nucleotides
- ATP + H+ + Sulfate → Adenosine 5'-phosphosulfate + Diphosphate in the cytosol. Sulfate adenylyltransferase (EC 2.7.7.4), encoded by WP_005371520.1 and WP_005371523.1.

Fructose and mannose metabolism
- NAD+ + D-Sorbitol → D-Fructose + H+ + NADH in the cytosol. D sorbitol dehydrogenase  D fructose producing (EC 1.1.1.15), no gene assigned.

Secondary transporters
- H+ [extracellular space] + D-Sorbitol [extracellular space] → H+ [cytosol] + D-Sorbitol [cytosol]. D sorbitol transport in via proton symport, encoded by WP_036304425.1.

Glycogen and sucrose metabolism
- D-Fructose 6-phosphate + UDPglucose → H+ + Sucrose 6-phosphate + UDP in the cytosol. Sucrose phosphate synthase (EC 2.4.1.14), encoded by WP_005373332.1.
- H2O + Sucrose 6-phosphate → Phosphate + Sucrose in the cytosol. Sucrose-phosphate phosphatase (EC 3.1.3.24), encoded by WP_005373331.1.

Alanine, aspartate and glutamate metabolism
- Pyruvate + L-Serine ⇌ L-Alanine + Hydroxypyruvate in the cytosol. Serine-pyruvate aminotransferase (EC 2.6.1.51), encoded by WP_005371842.1.

Cofactor and Prosthetic Group Metabolism
- Hydrogen peroxide + Reduced thioredoxin → 2 H2O + Oxidized thioredoxin in the cytosol. Hydrogen peroxide reductase (thioredoxin) (EC 1.11.1.16), encoded by (WP_005368594.1 and WP_005371646.1) or (WP_005371646.1 and WP_005374877.1).

ATP-driven transport
- ATP [cytosol] + H2O [cytosol] + L-Threonine [extracellular space] → ADP [cytosol] + H+ [cytosol] + Phosphate [cytosol] + L-Threonine [cytosol]. L-threonine transport via ABC system, encoded by WP_031431592.1 and WP_031431593.1 and WP_031431595.1 and WP_051911524.1 and WP_051911525.1.

Tryptophan metabolism
- 2-Oxoglutarate + L-Tryptophan ⇌ L-Glutamate + Indolepyruvate in the cytosol. Tryptophan transaminase (EC 2.6.1.27), encoded by WP_005369362.1 or WP_005370950.1.

Aminosugar metabolism
- H2O + UDP-N-acetyl-D-glucosamine → N-Acetyl-D-mannosamine + H+ + UDP in the cytosol. UDP-N-acetyl-D-glucosamine 2-epimerase (Hydrolysis) (EC 5.1.3.7), encoded by WP_005371727.1.

UREA CYCLE
- 2 H+ + H2O + Urea → CO2 + 2 Ammonium in the cytosol. Urease (EC 3.5.1.5), encoded by WP_005369385.1 and WP_031430675.1 and WP_031430677.1.